Secondary bile acid biosynthesis - Thioclava electrotropha
KEGG pathway tec00121
Organism: Thioclava electrotropha (Prokaryotes > Bacteria > Alphaproteobacteria > Thioclava)
Genes are placed on KEGG's reference pathway by orthology. The organism may not use every step.
Class: Metabolism > Lipid metabolism

Genes
* AKL02_015555: SDR family oxidoreductase [K00076; EC 1.1.1.159]
